Adenosylcobalamin biosynthesis in Dissulfuribacter thermophilus

Class: Cofactor biosynthesis. Proteins placed by automatic annotation (unreviewed entries).

Sub-pathway: cob(II)yrinate a,c-diamide from sirohydrochlorin (anaerobic route)
Step 6 of 10: cobalt-precorrin-5B (C(1))-methyltransferase (EC 2.1.1.195). Genes: cbiD (DBT_1464, A0A1B9F4X0)
  Co-precorrin-5B + S-adenosyl-L-methionine = Co-precorrin-6A + S-adenosyl-L-homocysteine [RHEA:26285]
Step 10 of 10: cobyrinate a,c-diamide synthase (glutamine-hydrolyzing) (EC 6.3.5.11). Genes: cbiA (DBT_1460, A0A1B9F566), cbiA (DBT_0284, A0A1B9F970)
  cob(II)yrinate + 2 L-glutamine + 2 ATP + 2 H2O = cob(II)yrinate a,c diamide + 2 L-glutamate + 2 ADP + 2 phosphate + 2 H(+) [RHEA:26289]

Sub-pathway: adenosylcobalamin from cob(II)yrinate a,c-diamide
Step 2 of 7: corrinoid adenosyltransferase (EC 2.5.1.17). Genes: DBT_2082 (A0A1B9F3P4)
  2 cob(II)yrinate a,c diamide + reduced [electron-transfer flavoprotein] + 2 ATP = 2 adenosylcob(III)yrinate a,c-diamide + 2 triphosphate + oxidized [electron-transfer flavoprotein] + 3 H(+) [RHEA:11528]
  2 cob(II)alamin + reduced [electron-transfer flavoprotein] + 2 ATP = 2 adenosylcob(III)alamin + 2 triphosphate + oxidized [electron-transfer flavoprotein] + 3 H(+) [RHEA:28671]
Step 5 of 7: adenosylcobinamide-phosphate guanylyltransferase (EC 2.7.7.62); adenosylcobinamide kinase (EC 2.7.1.156). Genes: DBT_2059 (A0A1B9F3K4)
  adenosylcob(III)inamide phosphate + GTP + H(+) = adenosylcob(III)inamide-GDP + diphosphate [RHEA:22712]
  adenosylcob(III)inamide + ATP = adenosylcob(III)inamide phosphate + ADP + H(+) [RHEA:15769]
  adenosylcob(III)inamide + GTP = adenosylcob(III)inamide phosphate + GDP + H(+) [RHEA:15765]
Step 7 of 7: adenosylcobinamide-GDP ribazoletransferase (EC 2.7.8.26). Genes: cobS (DBT_0363, A0A1B9F9E8)
  alpha-ribazole + adenosylcob(III)inamide-GDP = adenosylcob(III)alamin + GMP + H(+) [RHEA:16049]
  alpha-ribazole 5'-phosphate + adenosylcob(III)inamide-GDP = adenosylcob(III)alamin 5'-phosphate + GMP + H(+) [RHEA:23560]

Not placed at a step:
Other members. Genes: DBT_1465 (A0A1B9F4U5), DBT_1462 (A0A1B9F4W9), DBT_1466 (A0A1B9F4X2), cobD (DBT_1508, A0A1B9F524), DBT_1469 (A0A1B9F549), DBT_1461 (A0A1B9F581), cobQ (DBT_1509, A0A1B9F587)
